EMBL GEMs Alkalibacillus haloalkaliphilus C5: Glycine, serine, alanine, and threonine metabolism
Organism: Alkalibacillus haloalkaliphilus C5
3 reactions and 2 genes.
The model file names no subsystems; reactions are grouped by the subsystem or pathway that their identifiers have in BiGG, VMH, KEGG or MetaCyc, so a group may be only a fragment of its pathway.

1. HSDx, EC 1.1.1.3
   L-Homoserine + NAD+ <=> L-Aspartate 4-semialdehyde + H+ + NADH  (cytosol)
   Genes: WP_017185186.1

2. L-allo-Threonine Aldolase (THRA2i), EC 4.1.2.5
   L-Allo-threonine => Acetaldehyde + Glycine  (cytosol)
   Genes: WP_017185586.1

3. Threonine aldolase (THRAi), EC 4.1.2.5
   L-Threonine => Acetaldehyde + Glycine  (cytosol)
   Genes: WP_017185586.1

Genes: WP_017185186.1, WP_017185586.1